EMBL GEMs Legionella feeleii WO 44C: Lysine metabolism
Organism: Legionella feeleii WO 44C
16 reactions and 8 genes.
The model file names no subsystems; reactions are grouped by the subsystem or pathway that their identifiers have in BiGG, VMH, KEGG or MetaCyc, so a group may be only a fragment of its pathway.

reaction | equation | compartment | EC | gene rule | PMID
LYSMO: Lysine oxygenase | L-Lysine + O2 -> CO2 + H+ + H2O + 5-Aminopentanamide | cytosol | 1.13.12.2 | - | -
APENTAMAH | H2O + 5-Aminopentanamide -> 5-Aminopentanoate + Ammonia | cytosol | 3.5.1.30 | - | -
APTNAT: 5-aminopentanoate:2-oxoglutarate aminotransferase | 2-Oxoglutarate + 5-Aminopentanoate <-> L-Glutamate + 5-Oxopentanoate | cytosol | 2.6.1.48 | WP_058445555.1 | -
AATA: 2 aminoadipate transaminase | L-Glutamate + 2 Oxoadipate <-> 2-Oxoglutarate + L 2 Aminoadipate | cytosol | 2.6.1.39 | - | -
OXPTNDH: Glutarate-semialdehyde:NAD+ oxidoreductase | H2O + NAD+ + 5-Oxopentanoate -> 2 H+ + NADH + Glutarate | cytosol | 1.2.1.20 | WP_058447036.1 or WP_058448055.1 | -
GLCOAS: Glutaryl-CoA synthetase | ATP + CoA + Glutarate -> ADP + Phosphate + Glutaryl-CoA | cytosol | 6.2.1.6 | WP_058443828.1 | -
GLUTCOADHc: Glutaryl-CoA dehydrogenase (citosol) | FAD + H+ + Glutaryl-CoA -> Crotonoyl-CoA + CO2 + FADH2 | cytosol | 1.3.99.7 | WP_058446057.1 | -
LYSRC: Lysine racemase | L-Lysine <-> D-Lysine | cytosol | 5.1.1.9 | - | -
DLYSPYRAT: D Lysinepyruvate aminotransferase | Pyruvate + D-Lysine <-> D-Alanine + 6-Amino-2-oxohexanoate | cytosol | - | - | -
AOXHEXCYCL: PPD2CSPp spontaneous cyclization reaction | 6-Amino-2-oxohexanoate <-> H2O + Delta1-Piperideine-2-carboxylate | cytosol | - | - | -
1PPDCRc: L PipecolateNADP 2 oxidoreductase | H+ + NADPH + Delta1-Piperideine-2-carboxylate -> NADP+ + L-Pipecolate | cytosol | 1.5.1.21 | - | -
LPCOXc: L Pipecolateoxygen 1 6 oxidoreductase | O2 + L-Pipecolate -> H+ + Hydrogen peroxide + 2,3,4,5-Tetrahydropyridine-2-carboxylate | cytosol | 1.5.3.7 | - | -
AADSACYCL: AAPSAS | H+ + H2O + 2,3,4,5-Tetrahydropyridine-2-carboxylate <-> L 2 Aminoadipate 6 semialdehyde | cytosol | 1.2.1.31, 1.4.1.18 | - | -
AASAD3: L-aminoadipate-semialdehyde dehydrogenase (NADH) | H2O + NAD+ + L 2 Aminoadipate 6 semialdehyde -> 2 H+ + NADH + L 2 Aminoadipate | cytosol | 1.2.1.31 | WP_058447946.1 | -
OXOADLR: 2 Oxoadipatelipoamde 2 oxidoreductase decarboxylating and acceptor succinylating | H+ + 2 Oxoadipate + Lipoamide -> CO2 + S-Glutaryldihydrolipoamide | cytosol | 1.2.4.2 | WP_058443830.1 | -
GLCOASYNT: Glutaryl CoAdihydrolipoamide S succinyltransferase | CoA + S-Glutaryldihydrolipoamide -> Dihydrolipoamide + Glutaryl-CoA | cytosol | 2.3.1.61 | WP_058443831.1 | -